Organism: Ovis aries

Ligands in cell-cell communication lists:
- IL22: listed by ConnectomeDB2025; inferred from the human pair; PMID 11481447

Receptor: IL22RA2